Murein Recycling in Rhodoblastus acidophilus DSM 137
Subsystem of EMBL GEMs Rhodoblastus acidophilus DSM 137, a genome-scale metabolic model of Rhodoblastus acidophilus DSM 137. It holds 31 reactions and 19 genes.
The model file names no subsystems; reactions are grouped by the subsystem or pathway that their identifiers have in BiGG, VMH, KEGG or MetaCyc, so a group may be only a fragment of its pathway.

reaction | equation | compartment | EC | gene rule | PMID
D alanine D alanine dipeptidase | D-Alanyl-D-alanine + H2O → 2 D-Alanine | periplasm | 3.4.13.22 | - | -
Murein D,D-endopeptidase (murein5px4p) (periplasm) | H2O + Two disacharide linked murein units, pentapeptide crosslinked tetrapeptide (A2pm->D-ala) (middle of chain) → Two linked disacharide pentapeptide and tetrapeptide murein units (uncrosslinked, middle of chain) | periplasm | - | WP_088520874.1 | -
Murein D,D-endopeptidase (murein4px4px4p) (periplasm) | H2O + Three disacharide linked murein units (tetrapeptide crosslinked tetrapeptide (A2pm->D-ala) & tetrapeptide corsslinked tetrapeptide (A2pm->D-ala)) (middle of chain) → Three disacharide linked murein units (tetrapeptide crosslinked tetrapeptide (A2pm->D-ala), one uncrosslinked tetrapaptide) (middle of chain) | periplasm | - | WP_088520874.1 | -
Murein lytic transglycosylase (murein4px4p4p) (periplasm) | Three disacharide linked murein units (tetrapeptide crosslinked tetrapeptide (A2pm->D-ala), one uncrosslinked tetrapaptide) (middle of chain) → N-Acetyl-D-glucosamine(anhydrous)N-Acetylmuramyl-tetrapeptide + Two disacharide linked murein units, tetrapeptide corsslinked tetrapeptide (A2pm->D-ala) (middle of chain) | periplasm | - | WP_088518799.1 or WP_088519111.1 or WP_088519798.1 or WP_088520139.1 or WP_088520727.1 or WP_088520977.1 | -
N-Acetyl-D-glucosamine(anhydrous)N-Acetylmuramyl-tetrapeptide amidase (periplasm) | N-Acetyl-D-glucosamine(anhydrous)N-Acetylmuramyl-tetrapeptide + H2O → L-alanine-D-glutamate-meso-2,6-diaminoheptanedioate-D-alanine + N-Acetyl-D-glucosamine(anhydrous)N-Acetylmuramic acid | periplasm | - | WP_088520543.1 | -
Tetrapeptide (LalaDgluMdapDala) transport via ABC system (periplasm) | ATP [cytosol] + H2O [cytosol] + L-alanine-D-glutamate-meso-2,6-diaminoheptanedioate-D-alanine [periplasm] → L-alanine-D-glutamate-meso-2,6-diaminoheptanedioate-D-alanine [cytosol] + ADP [cytosol] + H+ [cytosol] + Phosphate [cytosol] | several | - | - | -
Tetrapeptide L,D-carboxypeptidase | L-alanine-D-glutamate-meso-2,6-diaminoheptanedioate-D-alanine + H2O → L-alanine-D-glutamate-meso-2,6-diaminoheptanedioate + D-Alanine | cytosol | - | - | -
L-alanyl-gamma-D-glutamyl-meso-diaminopimelate hydrolase | L-alanine-D-glutamate-meso-2,6-diaminoheptanedioate + H2O → Meso-2,6-Diaminoheptanedioate + L-alanine-D-glutamate | cytosol | - | - | -
L-alanyl-gamma-glutamate epimerase | L-alanine-D-glutamate ⇌ L-alanine-L-glutamate | cytosol | 5.1.1.20 | WP_088518597.1 | -
L-alanyl-gamma-L-glutamate peptidase | L-alanine-L-glutamate + H2O → L-Alanine + L-Glutamate | cytosol | 3.4.13.18 | - | -
UDP-N-acetylmuramate:L-alanyl-gamma-D-glutamyl-meso-diaminopimelate ligase | L-alanine-D-glutamate-meso-2,6-diaminoheptanedioate + ATP + UDP-N-acetylmuramate → ADP + H+ + Phosphate + UDP-N-acetylmuramoyl-L-alanyl-D-gamma-glutamyl-meso-2,6-diaminopimelate | cytosol | - | - | -
GlcNAc-anhMurNAc transport in via proton symport (periplasm) | N-Acetyl-D-glucosamine(anhydrous)N-Acetylmuramic acid [periplasm] + H+ [periplasm] → N-Acetyl-D-glucosamine(anhydrous)N-Acetylmuramic acid [cytosol] + H+ [cytosol] | several | - | WP_088520047.1 | -
N-Acetyl-D-glucosamine(anhydrous)N-Acetylmuramyl beta -1,4-N-acetylglucosaminidase | N-Acetyl-D-glucosamine(anhydrous)N-Acetylmuramic acid + H2O → N-Acetyl-D-glucosamine + 1,6-anhydrous-N-Acetylmuramate | cytosol | - | WP_088519483.1 | -
N-acetylglucosamine kinase | N-Acetyl-D-glucosamine + ATP → N-Acetyl-D-glucosamine 6-phosphate + ADP + H+ | cytosol | 2.7.1.59 | - | -
1,6-anhydrous-N-Acetylmuramate kinase | 1,6-anhydrous-N-Acetylmuramate + ATP + H2O → N-acetylmuramate 6-phosphate + ADP + H+ | cytosol | - | WP_088520736.1 | -
GlcNAc-anhMurNAc tetrapeptide transport in via proton symport (periplasm) | N-Acetyl-D-glucosamine(anhydrous)N-Acetylmuramyl-tetrapeptide [periplasm] + H+ [periplasm] → N-Acetyl-D-glucosamine(anhydrous)N-Acetylmuramyl-tetrapeptide [cytosol] + H+ [cytosol] | several | - | WP_088520047.1 | -
N-Acetyl-D-glucosamine(anhydrous)N-Acetylmuramyl-tetrapeptide amidase | N-Acetyl-D-glucosamine(anhydrous)N-Acetylmuramyl-tetrapeptide + H2O → L-alanine-D-glutamate-meso-2,6-diaminoheptanedioate-D-alanine + N-Acetyl-D-glucosamine(anhydrous)N-Acetylmuramic acid | cytosol | - | WP_088518608.1 | -
N-Acetyl-D-glucosamine(anhydrous)N-Acetylmuramyl-tetrapeptide beta -1,4-N-acetylglucosaminidase | N-Acetyl-D-glucosamine(anhydrous)N-Acetylmuramyl-tetrapeptide + H2O → N-Acetyl-D-glucosamine + 1,6-anhydrous-N-Acetylmuramyl-tetrapeptide | cytosol | - | WP_088519483.1 | -
Anhydrous-N-Acetylmuramyl-tetrapeptide amidase | 1,6-anhydrous-N-Acetylmuramyl-tetrapeptide + H2O → L-alanine-D-glutamate-meso-2,6-diaminoheptanedioate-D-alanine + 1,6-anhydrous-N-Acetylmuramate | cytosol | - | WP_088518608.1 | -
Murein D,D-endopeptidase (murein4px4p) (periplasm) | H2O + Two disacharide linked murein units, tetrapeptide corsslinked tetrapeptide (A2pm->D-ala) (middle of chain) → Two linked disacharide tetrapeptide murein units (uncrosslinked, middle of chain) | periplasm | - | WP_088520874.1 | -
Murein lytic transglycosylase (murein4p4p) (periplasm) | Two linked disacharide tetrapeptide murein units (uncrosslinked, middle of chain) → 2 N-Acetyl-D-glucosamine(anhydrous)N-Acetylmuramyl-tetrapeptide | periplasm | - | WP_088518799.1 or WP_088519111.1 or WP_088519798.1 or WP_088520139.1 or WP_088520727.1 or WP_088520977.1 | -
Murein L,D-endopeptidase (murein3px3p) (periplasm) | H2O + Two disacharide linked murein units, tripeptide crosslinked tripeptide (A2pm->A2pm) (middle of chain) → Two linked disacharide tripeptide murein units (uncrosslinked, middle of chain) | periplasm | - | WP_088518854.1 or WP_088519794.1 or WP_088520634.1 or WP_088520826.1 or WP_088520899.1 or WP_088521004.1 | -
Murein lytic transglycosylase (murein3p3p) (periplasm) | Two linked disacharide tripeptide murein units (uncrosslinked, middle of chain) → 2 N-Acetyl-D-glucosamine(anhydrous)N-Acetylmuramyl-tripeptide | periplasm | - | WP_088518799.1 or WP_088519111.1 or WP_088519798.1 or WP_088520139.1 or WP_088520727.1 or WP_088520977.1 | -
N-Acetyl-D-glucosamine(anhydrous)N-Acetylmuramyl-tripeptide amidase (periplasm) | N-Acetyl-D-glucosamine(anhydrous)N-Acetylmuramyl-tripeptide + H2O → L-alanine-D-glutamate-meso-2,6-diaminoheptanedioate + N-Acetyl-D-glucosamine(anhydrous)N-Acetylmuramic acid | periplasm | - | WP_088520543.1 | -
Tripeptide (LalaDgluMdap) transport via ABC system (periplasm) | ATP [cytosol] + H2O [cytosol] + L-alanine-D-glutamate-meso-2,6-diaminoheptanedioate [periplasm] → L-alanine-D-glutamate-meso-2,6-diaminoheptanedioate [cytosol] + ADP [cytosol] + H+ [cytosol] + Phosphate [cytosol] | several | - | - | -
GlcNAc-anhMurNAc tripeptide transport in via proton symport (periplasm) | N-Acetyl-D-glucosamine(anhydrous)N-Acetylmuramyl-tripeptide [periplasm] + H+ [periplasm] → N-Acetyl-D-glucosamine(anhydrous)N-Acetylmuramyl-tripeptide [cytosol] + H+ [cytosol] | several | - | WP_088520047.1 | -
N-Acetyl-D-glucosamine(anhydrous)N-Acetylmuramyl-tripeptide amidase | N-Acetyl-D-glucosamine(anhydrous)N-Acetylmuramyl-tripeptide + H2O → L-alanine-D-glutamate-meso-2,6-diaminoheptanedioate + N-Acetyl-D-glucosamine(anhydrous)N-Acetylmuramic acid | cytosol | - | WP_088518608.1 | -
N-Acetyl-D-glucosamine(anhydrous)N-Acetylmuramyl-tripeptide beta -1,4-N-acetylglucosaminidase | N-Acetyl-D-glucosamine(anhydrous)N-Acetylmuramyl-tripeptide + H2O → N-Acetyl-D-glucosamine + 1,6-anhydrous-N-Acetylmuramyl-tripeptide | cytosol | - | WP_088519483.1 | -
Anhydrous-N-Acetylmuramyl-tripeptide amidase | 1,6-anhydrous-N-Acetylmuramyl-tripeptide + H2O → L-alanine-D-glutamate-meso-2,6-diaminoheptanedioate + 1,6-anhydrous-N-Acetylmuramate | cytosol | - | WP_088518608.1 | -
Murein L,D-endopeptidase (murein5px3p) (periplasm) | H2O + Two disacharide linked murein units, pentapeptide corsslinked tripeptide (A2pm->A2pm) (middle of chain) → Two linked disacharide pentapeptide and tripeptide murein units (uncrosslinked, middle of chain) | periplasm | - | WP_088518854.1 or WP_088519794.1 or WP_088520634.1 or WP_088520826.1 or WP_088520899.1 or WP_088521004.1 | -
Murein lytic transglycosylase (murein4p3p) (periplasm) | Two linked disacharide tetrapeptide and tripeptide murein units (uncrosslinked, middle of chain) → N-Acetyl-D-glucosamine(anhydrous)N-Acetylmuramyl-tripeptide + N-Acetyl-D-glucosamine(anhydrous)N-Acetylmuramyl-tetrapeptide | periplasm | - | WP_088518799.1 or WP_088519111.1 or WP_088519798.1 or WP_088520139.1 or WP_088520727.1 or WP_088520977.1 | -